Organism: Solanum tuberosum
Source: MapMan bin assignment (PLAZA 5.0)

Genes assigned to this bin (1):
- LOC102597858 (UDP-sulfoquinovose synthase, chloroplastic)

MapMan bin: Lipid metabolism > galactolipid and sulfolipid biosynthesis > UDP-sulfoquinovose synthase
Identifier: 5.3.6
Parent bin: Lipid metabolism > galactolipid and sulfolipid biosynthesis
